Organism: Solanum melongena
Source: EggplantCyc enzyme list, placed on PMN pathways by enzyme name (computationally predicted pathway/genome database)

Steps:
1. a plant soluble heteroglycan + maltose <=> a plant soluble heteroglycan + D-glucopyranose (EC 2.4.1.25)
   no enzyme is linked to this step in the database
2. D-glucopyranose + ATP => D-glucopyranose 6-phosphate + ADP + H+ (EC 2.7.1.1, 2.7.1.2)
   enzyme: hexokinase, encoded by SME2.5_24304.1_G00001.1, SME2.5_04699.1_G00002.1, SME2.5_05103.1_G00003.1, SME2.5_00496.1_G00011.1, SME2.5_00505.1_G00014.1, SME2.5_00946.1_G00006.1, SME2.5_01754.1_G00002.1
   enzyme: glucokinase, encoded by SME2.5_00407.1_G00005.1
3. D-glucopyranose 6-phosphate <=> α-D-glucopyranose 1-phosphate (EC 5.4.2.2)
   enzyme: phosphoglucomutase, encoded by SME2.5_00074.1_G00014.1, SME2.5_04299.1_G00002.1, SME2.5_00638.1_G00001.1, SME2.5_00638.1_G00003.1, SME2.5_01020.1_G00012.1, SME2.5_01020.1_G00014.1
4. a plant soluble heteroglycan + phosphate => a plant soluble heteroglycan + α-D-glucopyranose 1-phosphate (EC 2.4.1.1)
   no enzyme is linked to this step in the database
   follows step 1
5. α-D-glucopyranose 1-phosphate + UTP + H+ <=> UDP-α-D-glucose + diphosphate (EC 2.7.7.64, 2.7.7.9)
   no enzyme is linked to this step in the database
   follows step 3
6. α-D-glucose 6-phosphate <=> β-D-fructofuranose 6-phosphate (EC 5.3.1.9)
   enzyme: glucose-6-phosphate isomerase, encoded by SME2.5_03238.1_G00005.1, SME2.5_00289.1_G00017.1
   follows step 2
7. UDP-α-D-glucose + β-D-fructofuranose 6-phosphate => sucrose 6F-phosphate + UDP + H+ (EC 2.4.1.14)
   enzyme: sucrose phosphate synthase, encoded by SME2.5_02333.1_G00005.1, SME2.5_03172.1_G00003.1, SME2.5_04521.1_G00002.1, SME2.5_06489.1_G00001.1, SME2.5_01247.1_G00010.1
   follows step 5
8. sucrose 6F-phosphate + H2O => sucrose + phosphate (EC 3.1.3.24)
   enzyme: sucrose phosphate phosphatase, encoded by SME2.5_02898.1_G00007.1, SME2.5_00746.1_G00011.1, SME2.5_01118.1_G00010.1

Genes (24): SME2.5_24304.1_G00001.1, SME2.5_04699.1_G00002.1, SME2.5_00407.1_G00005.1, SME2.5_05103.1_G00003.1, SME2.5_00496.1_G00011.1, SME2.5_00505.1_G00014.1, SME2.5_00946.1_G00006.1, SME2.5_01754.1_G00002.1, SME2.5_00074.1_G00014.1, SME2.5_04299.1_G00002.1, SME2.5_00638.1_G00001.1, SME2.5_00638.1_G00003.1, SME2.5_01020.1_G00012.1, SME2.5_01020.1_G00014.1, SME2.5_03238.1_G00005.1, SME2.5_00289.1_G00017.1, SME2.5_02333.1_G00005.1, SME2.5_03172.1_G00003.1, SME2.5_04521.1_G00002.1, SME2.5_06489.1_G00001.1, SME2.5_01247.1_G00010.1, SME2.5_02898.1_G00007.1, SME2.5_00746.1_G00011.1, SME2.5_01118.1_G00010.1

This is the pathway sucrose biosynthesis II

Identifier: PWY-7238
Synonyms: sucrose biosynthesis II (from starch degradation intermediates); sucrose biosynthesis II (plant cytosol)
Pathway class: Sucrose Biosynthesis
Linked pathways: maltose -> TRANS-RXN-239 -> starch degradation II; D-glucopyranose -> starch degradation II -> glucose [in] => glucose [out]
Expected taxonomic range: Viridiplantae
Evidence in the reference record: experimental
References: PMID 16661543, 17080591, 20696445, 14996213, 23393426, 16640603, 16980562

Summary (from the reference record of this pathway):
General Background Sucrose is an important disaccharide in plants and plays a major role in moving carbon through the plant via the phloem from "source" tissues such as photosynthesizing leaves to "sink" tissues such as roots [PMID 23393426]. In the light, triose phosphate, the product of photosynthetic carbon fixation, is transported from the chloroplast into the cytoplasm where it is transformed to hexose phosphate by enzymes of the gluconeogenesis pathway. These hexoses are then used in sucrose biosynthesis. However, as shown in this pathway, sucrose is also produced from the degradation of starch reserves using maltose and β-D-glucopyranose exported from the chloroplast [PMID 23393426]. About This Pathway During starch breakdown in the chloroplast, maltose and β-D-glucopyranose are liberated through a cascade of different enzymatic reactions. maltose can then be transported to the cytosol via MEX1 while β-D-glucopyranose can be transported by pGlcT. In the cytosol, the maltose is used by DPE2 to attach glucosyl units to the poorly defined class of compounds referred to as Soluble HeteroGlycans (SHG). This liberates one glucose directly, but PHS2 can also liberate the deposited glucose from SHG in the form of α-D-glucopyranose 1-phosphate [PMID 16980562, 23393426, 16640603]. This can then be used in a series of reactions shared with the other sucrose biosynthesis pathway. Namely, α-D-glucopyranose 1-phosphate can be converted to UDP-α-D-glucose and then sucrose via a sucrose 6F-phosphate intermediate. Meanwhile, the β-D-glucopyranose derived from starch degradation can be converted to β-D-glucose 6-phosphate vias the activity of cytosolic hexokinase. This product can also then be funneled toward the production of α-D-glucopyranose 1-phosphate via the activity of a phosphoglucomutase. There is another enzyme that can form sucrose - EC 2.4.1.13, sucrose synthase. However, the name of this latter enzyme is misleading, since it has been shown that under most physiological conditions it catalyzes a sucrose cleavage reaction, and is thus involved in sucrose degradation (see sucrose degradation II (sucrose synthase)).
